Pyridoxine 5'-phosphate biosynthesis in Mucilaginibacter hurinus

Class: Cofactor biosynthesis. Proteins placed by automatic annotation (unreviewed entries).

Sub-pathway: pyridoxine 5'-phosphate from D-erythrose 4-phosphate
Step 3 of 5: phosphoserine transaminase (EC 2.6.1.52). Genes: serC (DJ568_15685, A0A367GKI5)
  4-(phosphooxy)-L-threonine + 2-oxoglutarate = (R)-3-hydroxy-2-oxo-4-phosphooxybutanoate + L-glutamate [RHEA:16573]
  O-phospho-L-serine + 2-oxoglutarate = 3-phosphooxypyruvate + L-glutamate [RHEA:14329]
Step 5 of 5: pyridoxine 5'-phosphate synthase (EC 2.6.99.2). Genes: pdxJ (DJ568_06190, A0A367GQD1)
  3-amino-2-oxopropyl phosphate + 1-deoxy-D-xylulose 5-phosphate = pyridoxine 5'-phosphate + phosphate + 2 H2O + H(+) [RHEA:15265]
